Organism: Tarenaya hassleriana
Source: SpiderflowerCyc enzyme list, placed on PMN pathways by enzyme name (computationally predicted pathway/genome database)

Reaction steps:
1. S-adenosyl-L-methionine => 3 H+ + L-nicotianamine + 3 S-methyl-5'-thioadenosine (EC 2.5.1.43)
   enzyme: nicotianamine synthase, encoded by LOC104811690, LOC104816890, LOC104818117, LOC104820632

Genes (4): LOC104811690, LOC104816890, LOC104818117, LOC104820632

Pathway name: L-nicotianamine biosynthesis

Identifier: PWY-5957
Synonyms: NA biosynthesis
Pathway class: Secondary Metabolite Biosynthesis
Evidence in the reference record: experimental
References: PMID 14690510

Summary (from the reference record of this pathway):
L-nicotianamine (NA) is ubiquitous throughout the plant kingdom acting as general chelator and is implicated in the maintenance of Fe homeostasis. Several studies have shown that L-nicotianamine is involved in long distance transport of metal ions and is directly associated with the regulation of metal transfer within cells [PMID 12782722]. L-nicotianamine is present in all plant organs but is never secreted out. Thus, NA has a physiological role in iron-trafficking internally [PMID 10069850]. Studies with transgenic Nicotiana tabacum plants have shown that L-nicotianamine affects flower morphogenesis at very low concentrations, normal flower development requires higher NA concentrations. L-nicotianamine and iron are required for normal flower development [PMID 12782722].
